Coenzyme metabolism > molybdenum cofactor biosynthesis > molybdopterin biosynthesis > molybdopterin synthase complex > sulfur carrier component CNX7
Chara braunii, MapMan bin assignment (PLAZA 5.0)

Identifier: 7.1.2.2.2
Parent bin: Coenzyme metabolism > molybdenum cofactor biosynthesis > molybdopterin biosynthesis > molybdopterin synthase complex

Genes assigned to this bin (2):
- CBR_g41370
- CBR_g5690
